# Glycine, serine and threonine metabolism - Gardnerella vaginalis HMP9231
KEGG pathway gvh00260
Organism: Gardnerella vaginalis HMP9231 (Prokaryotes > Bacteria > Actinomycetota > Gardnerella)
Derived from the reference map by orthology, which does not show that the pathway is active here.
Class: Metabolism > Amino acid metabolism

Threonine biosynthesis, aspartate => homoserine => threonine (module M00018, partly present)
1) L-Aspartate => 4-Phospho-L-aspartate. Reaction R00480. No gene is listed for this step.
2) 4-Phospho-L-aspartate => L-Aspartate 4-semialdehyde. L-Aspartate 4-semialdehyde + Orthophosphate + NADP+ <=> 4-Phospho-L-aspartate + NADPH + H+ (R02291, EC 1.2.1.11). Catalysed by aspartate-semialdehyde dehydrogenase: asd (HMPREF9231_1322).
3) L-Aspartate 4-semialdehyde <=> L-Homoserine. L-Homoserine + NAD+ <=> L-Aspartate 4-semialdehyde + NADH + H+ (R01773, EC 1.1.1.3). Catalysed by homoserine dehydrogenase: HMPREF9231_1241. Alternatively: L-Homoserine + NADP+ <=> L-Aspartate 4-semialdehyde + NADPH + H+ (R01775, EC 1.1.1.3). Catalysed by homoserine dehydrogenase: HMPREF9231_1241.
4) L-Homoserine => O-Phospho-L-homoserine. ATP + L-Homoserine <=> ADP + O-Phospho-L-homoserine (R01771, EC 2.7.1.39). Catalysed by homoserine kinase: thrB (HMPREF9231_1240).
5) O-Phospho-L-homoserine => L-Threonine. O-Phospho-L-homoserine + H2O <=> L-Threonine + Orthophosphate (R01466, EC 4.2.3.1). Catalysed by threonine synthase: thrC (HMPREF9231_0704).

Further reactions
L-Serine => Pyruvate. L-Serine <=> Pyruvate + Ammonia (R00220, EC 4.3.1.17). Catalysed by L-serine dehydratase: HMPREF9231_1100.
O-Phospho-L-serine => L-Serine. O-Phospho-L-serine + H2O <=> L-Serine + Orthophosphate (R00582, EC 3.1.3.3). Catalysed by phosphoserine phosphatase: serB (HMPREF9231_0776).
2-Phospho-D-glycerate <=> 3-Phospho-D-glycerate (R01518, EC 5.4.2.11). Catalysed by 2,3-bisphosphoglycerate-dependent phosphoglycerate mutase: HMPREF9231_1017.
